Organism: Tritonibacter horizontis. Proteins placed by automatic annotation (unreviewed entries).

Sub-pathway: IMP from 5-formamido-1-(5-phospho-D-ribosyl)imidazole-4-carboxamide
Step 1 of 1: IMP cyclohydrolase (EC 3.5.4.10); phosphoribosylaminoimidazolecarboxamide formyltransferase (EC 2.1.2.3). Genes: purH (TRIHO_22760, A0A132BWQ6)
  IMP + H2O = 5-formamido-1-(5-phospho-D-ribosyl)imidazole-4-carboxamide [RHEA:18445]
  (6R)-10-formyltetrahydrofolate + 5-amino-1-(5-phospho-beta-D-ribosyl)imidazole-4-carboxamide = 5-formamido-1-(5-phospho-D-ribosyl)imidazole-4-carboxamide + (6S)-5,6,7,8-tetrahydrofolate [RHEA:22192]

Sub-pathway: N(1)-(5-phospho-D-ribosyl)glycinamide from 5-phospho-alpha-D-ribose 1-diphosphate
Step 1 of 2: amidophosphoribosyltransferase (EC 2.4.2.14). Genes: purF (TRIHO_28510, A0A132BV23)
  5-phospho-beta-D-ribosylamine + L-glutamate + diphosphate = 5-phospho-alpha-D-ribose 1-diphosphate + L-glutamine + H2O [RHEA:14905]

Sub-pathway: N(2)-formyl-N(1)-(5-phospho-D-ribosyl)glycinamide from N(1)-(5-phospho-D-ribosyl)glycinamide (10-formyl THF route)
Step 1 of 1: phosphoribosylglycinamide formyltransferase 1 (EC 2.1.2.2). Genes: purN (TRIHO_24460, A0A132BWX5)
  N(1)-(5-phospho-beta-D-ribosyl)glycinamide + (6R)-10-formyltetrahydrofolate = N(2)-formyl-N(1)-(5-phospho-beta-D-ribosyl)glycinamide + (6S)-5,6,7,8-tetrahydrofolate + H(+) [RHEA:15053]

Sub-pathway: 5-amino-1-(5-phospho-D-ribosyl)imidazole from N(2)-formyl-N(1)-(5-phospho-D-ribosyl)glycinamide
Step 1 of 2: phosphoribosylformylglycinamidine synthase (EC 6.3.5.3). Genes: purL (TRIHO_42400, A0A132BRB8), purS (TRIHO_37860, A0A132BUB3)
  N(2)-formyl-N(1)-(5-phospho-beta-D-ribosyl)glycinamide + L-glutamine + ATP + H2O = 2-formamido-N(1)-(5-O-phospho-beta-D-ribosyl)acetamidine + L-glutamate + ADP + phosphate + H(+) [RHEA:17129]
Step 1 of 2: phosphoribosylformylglycinamidine synthase (EC 6.3.5.3); glutaminase (EC 3.5.1.2). Genes: purQ (TRIHO_37870, A0A132BSJ2)
  N(2)-formyl-N(1)-(5-phospho-beta-D-ribosyl)glycinamide + L-glutamine + ATP + H2O = 2-formamido-N(1)-(5-O-phospho-beta-D-ribosyl)acetamidine + L-glutamate + ADP + phosphate + H(+) [RHEA:17129]
  L-glutamine + H2O = L-glutamate + NH4(+) [RHEA:15889]
Step 2 of 2: phosphoribosylformylglycinamidine cyclo-ligase (EC 6.3.3.1). Genes: purM (TRIHO_24450, A0A132BWD3)
  2-formamido-N(1)-(5-O-phospho-beta-D-ribosyl)acetamidine + ATP = 5-amino-1-(5-phospho-beta-D-ribosyl)imidazole + ADP + phosphate + H(+) [RHEA:23032]

Sub-pathway: 5-amino-1-(5-phospho-D-ribosyl)imidazole-4-carboxylate from 5-amino-1-(5-phospho-D-ribosyl)imidazole (N5-CAIR route)
Step 1 of 2: 5-(carboxyamino)imidazole ribonucleotide synthase (EC 6.3.4.18). Genes: purK (TRIHO_12000, A0A132BZU9)
  5-amino-1-(5-phospho-beta-D-ribosyl)imidazole + hydrogencarbonate + ATP = 5-carboxyamino-1-(5-phospho-D-ribosyl)imidazole + ADP + phosphate + 2 H(+) [RHEA:19317]
Step 2 of 2: 5-(carboxyamino)imidazole ribonucleotide mutase (EC 5.4.99.18). Genes: purE (TRIHO_12010, A0A132C1E9)
  5-carboxyamino-1-(5-phospho-D-ribosyl)imidazole + H(+) = 5-amino-1-(5-phospho-D-ribosyl)imidazole-4-carboxylate [RHEA:13193]

Sub-pathway: 5-amino-1-(5-phospho-D-ribosyl)imidazole-4-carboxamide from 5-amino-1-(5-phospho-D-ribosyl)imidazole-4-carboxylate
Step 1 of 2: phosphoribosylaminoimidazolesuccinocarboxamide synthase (EC 6.3.2.6). Genes: purC (TRIHO_37850, A0A132BSG3)
  5-amino-1-(5-phospho-D-ribosyl)imidazole-4-carboxylate + L-aspartate + ATP = (2S)-2-[5-amino-1-(5-phospho-beta-D-ribosyl)imidazole-4-carboxamido]succinate + ADP + phosphate + 2 H(+) [RHEA:22628]
Step 2 of 2: adenylosuccinate lyase (EC 4.3.2.2). Genes: purB (TRIHO_34210, A0A132BTQ1)
  (2S)-2-[5-amino-1-(5-phospho-beta-D-ribosyl)imidazole-4-carboxamido]succinate = 5-amino-1-(5-phospho-beta-D-ribosyl)imidazole-4-carboxamide + fumarate [RHEA:23920]
  N(6)-(1,2-dicarboxyethyl)-AMP = fumarate + AMP [RHEA:16853]

Sub-pathway: formate from 10-formyl-5,6,7,8-tetrahydrofolate
Step 1 of 1: formyltetrahydrofolate deformylase (EC 3.5.1.10). Genes: purU (TRIHO_41370, A0A132BTF9)
  (6R)-10-formyltetrahydrofolate + H2O = (6S)-5,6,7,8-tetrahydrofolate + formate + H(+) [RHEA:19833]

Not placed at a step:
Other members. Genes: purD (TRIHO_19090, A0A132BYS6)

Pathway: IMP biosynthesis via de novo pathway (purine metabolism) in Tritonibacter horizontis.
